EMBL GEMs Lysinibacillus massiliensis 4400831 CIP 108448 CCUG 49529: Folate Metabolism
Organism: Lysinibacillus massiliensis 4400831 CIP 108448 CCUG 49529
9 reactions and 8 genes.
The model file names no subsystems; reactions are grouped by the subsystem or pathway that their identifiers have in BiGG, VMH, KEGG or MetaCyc, so a group may be only a fragment of its pathway.

- 7,8-Dihydrofolate + NADP+ ⇌ NADPH + Folate in the cytosol. Dihydrofolate reductase, encoded by WP_036178974.1.
- Glycolaldehyde + H2O + NAD+ → Glycolate + 2 H+ + NADH in the cytosol. Glycolaldehyde dehydrogenase (EC 1.2.1.21), encoded by WP_036175970.1 or WP_036178715.1.
- ATP + 2 Amino 4 hydroxy 6 hydroxymethyl 7 8 dihydropteridine → AMP + H+ + 2 Amino 4 hydroxy 6 hydroxymethyl 7 8 dihydropteridine diphosphate in the cytosol. 2-amino-4-hydroxy-6-hydroxymethyldihydropteridine diphosphokinase, encoded by WP_084078029.1.
- 4-Aminobenzoate + 2 Amino 4 hydroxy 6 hydroxymethyl 7 8 dihydropteridine diphosphate → Dihydropteroate + Diphosphate in the cytosol. Dihydropteroate synthase (EC 2.5.1.15), encoded by WP_036179560.1.
- 5,10-Methylenetetrahydrofolate + NADP+ ⇌ 5,10-Methenyltetrahydrofolate + NADPH in the cytosol. Methylenetetrahydrofolate dehydrogenase (NADP) (EC 1.5.1.5), encoded by WP_036173394.1.
- H2O + 5,10-Methenyltetrahydrofolate ⇌ 10-Formyltetrahydrofolate + H+ in the cytosol. Methenyltetrahydrofolate cyclohydrolase (EC 3.5.4.9), encoded by WP_036173394.1.
- 10-Formyltetrahydrofolate + H2O → Formate + H+ + 5,6,7,8-Tetrahydrofolate in the cytosol. Formyltetrahydrofolate deformylase (EC 3.5.1.10), encoded by WP_036178263.1.
- 5,10-Methylenetetrahydrofolate + NAD+ → 5,10-Methenyltetrahydrofolate + NADH in the cytosol. Methylenetetrahydrofolate dehydrogenase  NAD (EC 1.5.1.15), no gene assigned.
- 2 H+ + 5,10-Methylenetetrahydrofolate + NADPH → 5-Methyltetrahydrofolate + NADP+ in the cytosol. 5 10 methylenetetrahydrofolatereductase  NADPH (EC 1.5.1.20), encoded by WP_036176275.1.